IMP biosynthesis via de novo pathway in Algoriphagus lacus

Class: Purine metabolism. Proteins placed by automatic annotation (unreviewed entries).

Sub-pathway: IMP from 5-formamido-1-(5-phospho-D-ribosyl)imidazole-4-carboxamide
Step 1 of 1: IMP cyclohydrolase (EC 3.5.4.10); phosphoribosylaminoimidazolecarboxamide formyltransferase (EC 2.1.2.3). Genes: purH (D0X99_14975, A0A418PPU7)
  IMP + H2O = 5-formamido-1-(5-phospho-D-ribosyl)imidazole-4-carboxamide [RHEA:18445]
  (6R)-10-formyltetrahydrofolate + 5-amino-1-(5-phospho-beta-D-ribosyl)imidazole-4-carboxamide = 5-formamido-1-(5-phospho-D-ribosyl)imidazole-4-carboxamide + (6S)-5,6,7,8-tetrahydrofolate [RHEA:22192]

Sub-pathway: N(1)-(5-phospho-D-ribosyl)glycinamide from 5-phospho-alpha-D-ribose 1-diphosphate
Step 2 of 2: phosphoribosylamine--glycine ligase (EC 6.3.4.13). Genes: purD (D0X99_17565, A0A418PN75)
  5-phospho-beta-D-ribosylamine + glycine + ATP = N(1)-(5-phospho-beta-D-ribosyl)glycinamide + ADP + phosphate + H(+) [RHEA:17453]

Sub-pathway: N(2)-formyl-N(1)-(5-phospho-D-ribosyl)glycinamide from N(1)-(5-phospho-D-ribosyl)glycinamide (10-formyl THF route)
Step 1 of 1: phosphoribosylglycinamide formyltransferase 1 (EC 2.1.2.2). Genes: purN (D0X99_15035, A0A418PPV2)
  N(1)-(5-phospho-beta-D-ribosyl)glycinamide + (6R)-10-formyltetrahydrofolate = N(2)-formyl-N(1)-(5-phospho-beta-D-ribosyl)glycinamide + (6S)-5,6,7,8-tetrahydrofolate + H(+) [RHEA:15053]

Sub-pathway: 5-amino-1-(5-phospho-D-ribosyl)imidazole from N(2)-formyl-N(1)-(5-phospho-D-ribosyl)glycinamide
Step 1 of 2: phosphoribosylformylglycinamidine synthase (EC 6.3.5.3). Genes: purL (D0X99_06760, A0A418PV06)
  N(2)-formyl-N(1)-(5-phospho-beta-D-ribosyl)glycinamide + L-glutamine + ATP + H2O = 2-formamido-N(1)-(5-O-phospho-beta-D-ribosyl)acetamidine + L-glutamate + ADP + phosphate + H(+) [RHEA:17129]
Step 2 of 2: phosphoribosylformylglycinamidine cyclo-ligase (EC 6.3.3.1). Genes: D0X99_07680 (A0A418PT79)
  2-formamido-N(1)-(5-O-phospho-beta-D-ribosyl)acetamidine + ATP = 5-amino-1-(5-phospho-beta-D-ribosyl)imidazole + ADP + phosphate + H(+) [RHEA:23032]

Sub-pathway: 5-amino-1-(5-phospho-D-ribosyl)imidazole-4-carboxylate from 5-amino-1-(5-phospho-D-ribosyl)imidazole (N5-CAIR route)
Step 1 of 2: 5-(carboxyamino)imidazole ribonucleotide synthase (EC 6.3.4.18). Genes: purK (D0X99_02175, A0A418PWF6)
  5-amino-1-(5-phospho-beta-D-ribosyl)imidazole + hydrogencarbonate + ATP = 5-carboxyamino-1-(5-phospho-D-ribosyl)imidazole + ADP + phosphate + 2 H(+) [RHEA:19317]
Step 2 of 2: 5-(carboxyamino)imidazole ribonucleotide mutase (EC 5.4.99.18). Genes: purE (D0X99_02180, A0A418PWR3)
  5-carboxyamino-1-(5-phospho-D-ribosyl)imidazole + H(+) = 5-amino-1-(5-phospho-D-ribosyl)imidazole-4-carboxylate [RHEA:13193]

Sub-pathway: 5-amino-1-(5-phospho-D-ribosyl)imidazole-4-carboxamide from 5-amino-1-(5-phospho-D-ribosyl)imidazole-4-carboxylate
Step 1 of 2: phosphoribosylaminoimidazolesuccinocarboxamide synthase (EC 6.3.2.6). Genes: purC (D0X99_18335, A0A418PMS0)
  5-amino-1-(5-phospho-D-ribosyl)imidazole-4-carboxylate + L-aspartate + ATP = (2S)-2-[5-amino-1-(5-phospho-beta-D-ribosyl)imidazole-4-carboxamido]succinate + ADP + phosphate + 2 H(+) [RHEA:22628]
Step 2 of 2: adenylosuccinate lyase (EC 4.3.2.2). Genes: D0X99_05695 (A0A418PUK4)
  N(6)-(1,2-dicarboxyethyl)-AMP = fumarate + AMP [RHEA:16853]
  (2S)-2-[5-amino-1-(5-phospho-beta-D-ribosyl)imidazole-4-carboxamido]succinate = 5-amino-1-(5-phospho-beta-D-ribosyl)imidazole-4-carboxamide + fumarate [RHEA:23920]

Sub-pathway: formate from 10-formyl-5,6,7,8-tetrahydrofolate
Step 1 of 1: formyltetrahydrofolate deformylase (EC 3.5.1.10). Genes: purU (D0X99_01660, A0A418PW74)
  (6R)-10-formyltetrahydrofolate + H2O = (6S)-5,6,7,8-tetrahydrofolate + formate + H(+) [RHEA:19833]
